A KEGG organism pathway
Organism: Vitis riparia (riverbank grape) (Eukaryotes > Plants > Eudicots > Grape family)
Derived from the reference map by orthology, which does not show that the pathway is active here.

## Genes
  117924427: 18S ribosomal RNA [K01979]
  117924428: 28S ribosomal RNA [K01982]
  117932842: 28S ribosomal RNA [K01982]
  117905250: 5S ribosomal RNA [K01981]
  117905251: 5S ribosomal RNA [K01981]
  117905252: 5S ribosomal RNA [K01981]
  117905253: 5S ribosomal RNA [K01981]
  117905254: 5S ribosomal RNA [K01981]
  117905255: 5S ribosomal RNA [K01981]
  117905256: 5S ribosomal RNA [K01981]
  117905262: 5S ribosomal RNA [K01981]
  117905274: 5S ribosomal RNA [K01981]
  117905280: 5S ribosomal RNA [K01981]
  117905292: 5S ribosomal RNA [K01981]
  117915482: 5S ribosomal RNA [K01981]
  117913711: 5.8S ribosomal RNA [K01986]
  117915495: 5.8S ribosomal RNA [K01986]
  117924416: 5.8S ribosomal RNA [K01986]
  EFF16_pgr008 (38346221): 16S ribosomal RNA [K26195]
  EFF16_pgr001 (38346243): 16S ribosomal RNA [K26195]
  EFF16_pgr007 (38346223): 23S ribosomal RNA [K26196]
  EFF16_pgr002 (38346255): 23S ribosomal RNA [K26196]
  EFF16_pgr004 (38346241): 5S ribosomal RNA [K28351]
  EFF16_pgr005 (38346252): 5S ribosomal RNA [K28351]
  EFF16_pgr006 (38346251): 4.5S ribosomal RNA [K01984]
  117922391: 40S ribosomal protein SA [K02998]
  117920470: 40S ribosomal protein S2-3-like [K02981]
  117913386: 40S ribosomal protein S3-3-like [K02985]
  117922333: 40S ribosomal protein S3-3-like [K02985]
  117925715: 40S ribosomal protein S3-3 [K02985]
  117913788: 40S ribosomal protein S3a-1 [K02984]
  117930998: 40S ribosomal protein S3a-2 [K02984]
  117916100: 40S ribosomal protein S4 [K02987]
  117921015: 40S ribosomal protein S4-3-like [K02987]
  117927434: 40S ribosomal protein S4-1 [K02987]
  117913679: 40S ribosomal protein S5 [K02989]
  117920086: 40S ribosomal protein S5 [K02989]
  117907714: 40S ribosomal protein S6-like [K02991]
  117911448: 40S ribosomal protein S6-like [K02991]
  117919270: 40S ribosomal protein S6 [K02991]
  117904702: 40S ribosomal protein S7 [K02993]
  117928707: 40S ribosomal protein S7-like [K02993]
  117931358: 40S ribosomal protein S7-like [K02993]
  117909331: 40S ribosomal protein S8 [K02995]
  117914288: 40S ribosomal protein S8-like isoform X1 [K02995]
  117914289: 40S ribosomal protein S8-like isoform X1 [K02995]
  117919370: 40S ribosomal protein S8 [K02995]
  117904594: 40S ribosomal protein S9-2 [K02997]
  117930923: 40S ribosomal protein S9-2 [K02997]
  117926630: 40S ribosomal protein S10-1 isoform X1 [K02947]
  117934192: 40S ribosomal protein S10-1 [K02947]
  117913615: 40S ribosomal protein S11-like [K02949]
  117924446: 40S ribosomal protein S11 [K02949]
  117910131: 40S ribosomal protein S12-like [K02951]
  117910240: 40S ribosomal protein S12-like [K02951]
  117910675: 40S ribosomal protein S12-like [K02951]
  117920486: 40S ribosomal protein S12-like [K02951]
  117922735: 40S ribosomal protein S12-like [K02951]
  117925647: 40S ribosomal protein S12-like [K02951]
  117932111: 40S ribosomal protein S13 [K02953]
  117932915: 40S ribosomal protein S13-like [K02953]
  117916723: 40S ribosomal protein S14-like [K02955]
  117920289: 40S ribosomal protein S14 [K02955]
  117922830: 40S ribosomal protein S14 [K02955]
  117914814: 40S ribosomal protein S15 [K02958]
  117918965: 40S ribosomal protein S15-like [K02958]
  117909776: LOW QUALITY PROTEIN: 40S ribosomal protein S15a-like [K02957]
  117919610: 40S ribosomal protein S15a [K02957]
  117921455: 40S ribosomal protein S15a-5-like [K02957]
  117928543: 40S ribosomal protein S15a [K02957]
  117911852: 40S ribosomal protein S16 [K02960]
  117913890: 40S ribosomal protein S16-like [K02960]
  117920755: 40S ribosomal protein S17-like [K02962]
  117927456: 40S ribosomal protein S17-like [K02962]
  117905234: 40S ribosomal protein S18 [K02964]
  117906702: 40S ribosomal protein S18 [K02964]
  117914304: 40S ribosomal protein S18 [K02964]
  117915675: 40S ribosomal protein S19-1-like [K02966]
  117934379: 40S ribosomal protein S19-3 [K02966]
  117934220: 40S ribosomal protein S20-2 [K02969]
  117913993: 40S ribosomal protein S21-like [K02971]
  117929597: 40S ribosomal protein S21 [K02971]
  117915779: 40S ribosomal protein S23-like [K02973]
  117921165: 40S ribosomal protein S23 [K02973]
  117928601: 40S ribosomal protein S23-like [K02973]
  117931307: 40S ribosomal protein S24-1 [K02974]
  117934447: 40S ribosomal protein S24-1-like [K02974]
  117909830: 40S ribosomal protein S25 [K02975]
  117911914: 40S ribosomal protein S25-2 [K02975]
  117917155: 40S ribosomal protein S26-3-like [K02976]
  117928852: 40S ribosomal protein S26-3 [K02976]
  117930701: 40S ribosomal protein S27-2-like [K02978]
  117931762: 40S ribosomal protein S27-2 [K02978]
  117919377: ubiquitin-40S ribosomal protein S27a [K02977]
  117920719: ubiquitin-40S ribosomal protein S27a [K02977]
  117920720: ubiquitin-40S ribosomal protein S27a [K02977]
  117934407: ubiquitin-40S ribosomal protein S27a-like [K02977]
  117919632: 40S ribosomal protein S28 [K02979]
  117919757: 40S ribosomal protein S28-like [K02979]
  117911451: 40S ribosomal protein S29 [K02980]
  117921677: 40S ribosomal protein S29-like [K02980]
  117924536: 40S ribosomal protein S29-like [K02980]
  117921651: 40S ribosomal protein S30 [K02983]
  117925225: 40S ribosomal protein S30 [K02983]
  117925287: 40S ribosomal protein S30 [K02983]
  117904652: guanine nucleotide-binding protein subunit beta-like protein [K14753]
  117905911: protein PIGMENT DEFECTIVE 338, chloroplastic-like [K02945]
  117907215: protein PIGMENT DEFECTIVE 338, chloroplastic-like [K02945]
  117913946: 30S ribosomal protein S1, chloroplastic [K02945]
  117908525: ribosomal protein S2, mitochondrial [K02967]
  rps2 (38346144): ribosomal protein S2 [K02967]
  rps3 (38346210): ribosomal protein S3 [K02982]
  117933164: 30S ribosomal protein S4, chloroplastic [K02986]
  rps4 (38346166): ribosomal protein S4 [K02986]
  117923598: 30S ribosomal protein S5, chloroplastic [K02988]
  117927149: uncharacterized protein LOC117927149 [K02988]
  117925564: uncharacterized protein LOC117925564 [K02990]
  117930131: 30S ribosomal protein S6 alpha, chloroplastic [K02990]
  117910204: 30S ribosomal protein S7, chloroplastic [K02992]
  rps7 (38346219): ribosomal protein S7 [K02992]
  rps7 (38346244): ribosomal protein S7 [K02992]
  rps8 (38346207): ribosomal protein S8 [K02994]
  117906563: 30S ribosomal protein S9, chloroplastic [K02996]
  117916139: 30S ribosomal protein S9, mitochondrial [K02996]
  117908389: 30S ribosomal protein S10, chloroplastic [K02946]
  117914828: probable ribosomal protein S11, mitochondrial [K02948]
  rps11 (38346204): ribosomal protein S11 [K02948]
  rps12 (38346128): ribosomal protein S12 [K02950]
  rps12 (38346195): ribosomal protein S12 [K02950]
  117906127: 30S ribosomal protein S13, chloroplastic-like [K02952]
  rps14 (38346161): ribosomal protein S14 [K02954]
  rps15 (38346237): ribosomal protein S15 [K02956]
  117924671: 30S ribosomal protein S16-2, chloroplastic/mitochondrial [K02959]
  rps16 (38346133): ribosomal protein S16 [K02959]
  117921520: 30S ribosomal protein S17-like [K02961]
  117921541: 30S ribosomal protein S17-like [K02961]
  117921596: 30S ribosomal protein S17, chloroplastic [K02961]
  117922501: 30S ribosomal protein S17-like [K02961]
  rps18 (38346193): ribosomal protein S18 [K02963]
  rps19 (38346212): ribosomal protein S19 [K02965]
  117909451: 30S ribosomal protein S20, chloroplastic [K02968]
  117917306: uncharacterized protein LOC117917306 [K02970]
  117921756: LOW QUALITY PROTEIN: uncharacterized protein LOC117921756 [K02970]
  117918234: uncharacterized protein LOC117918234 [K17402]
  117931939: uncharacterized protein LOC117931939 isoform X1 [K17402]
  117916666: 28S ribosomal protein S29, mitochondrial [K17408]
  117925374: 28S ribosomal protein S33, mitochondrial [K17411]
  117905114: uncharacterized protein LOC117905114 [K17413]
  117915372: uncharacterized protein LOC117915372 [K27351]
  117927532: 30S ribosomal protein 2, chloroplastic [K28431]
  117925077: 30S ribosomal protein 3-1, chloroplastic [K19032]
  117929557: 30S ribosomal protein 3, chloroplastic-like [K19032]
  117911285: 30S ribosomal protein S31, mitochondrial [K19033]
  117919924: 30S ribosomal protein S31, chloroplastic [K19033]
  117906939: 60S ribosomal protein L3 [K02925]
  117926754: 60S ribosomal protein L3-2 [K02925]
  117916033: 60S ribosomal protein L4-like [K02930]
  117920513: 60S ribosomal protein L4 [K02930]
  117914628: 60S ribosomal protein L5 [K02932]
  117918047: transportin-1-like [K02932]
  117918086: 60S ribosomal protein L5-like [K02932]
  117918758: 60S ribosomal protein L5-like [K02932]
  117910604: 60S ribosomal protein L6-1-like [K02934]
  117920338: 60S ribosomal protein L6-1-like [K02934]
  117928617: 60S ribosomal protein L6-3-like [K02934]
  117921454: 60S ribosomal protein L7-2-like [K02937]
  117921467: 60S ribosomal protein L7-2-like [K02937]
  117922119: LOW QUALITY PROTEIN: 60S ribosomal protein L7-2-like [K02937]
  117922530: 60S ribosomal protein L7-1-like [K02937]
  117925550: 60S ribosomal protein L7-2-like [K02937]
  117905090: 60S ribosomal protein L7a-2 [K02936]
  117931190: 60S ribosomal protein L7a-2-like [K02936]
  117931305: 60S ribosomal protein L7a-2-like [K02936]
  117908869: 60S ribosomal protein L8-like [K02938]
  117913458: 60S ribosomal protein L8 [K02938]
  117923918: 60S ribosomal protein L8-1-like [K02938]
  117927018: 60S ribosomal protein L8-like [K02938]
  117922339: 60S ribosomal protein L9-like [K02940]
  117932883: 60S ribosomal protein L9 [K02940]
  117913331: 60S ribosomal protein L10 [K02866]
  117916561: 60S ribosomal protein L10 [K02866]
  117916711: 60S ribosomal protein L10a [K02865]
  117920443: 60S ribosomal protein L10a-1 [K02865]
  117924161: 60S ribosomal protein L11-1-like [K02868]
  117926883: 60S ribosomal protein L11 [K02868]
  117916683: 60S ribosomal protein L12 [K02870]
  117921257: 60S ribosomal protein L12-like [K02870]
  117927545: 60S ribosomal protein L12-like [K02870]
  117929167: 60S ribosomal protein L13-1-like [K02873]
  117930980: 60S ribosomal protein L13-1 [K02873]
  117915049: 60S ribosomal protein L13a-4 [K02872]
  117917784: 60S ribosomal protein L13a-4-like [K02872]
  117913912: 60S ribosomal protein L14-1 [K02875]
  117924537: 60S ribosomal protein L14-1-like [K02875]
  117905071: 60S ribosomal protein L15-1-like [K02877]
  117920247: 60S ribosomal protein L15-1-like [K02877]
  117920248: 60S ribosomal protein L15-1-like [K02877]
  117932204: 60S ribosomal protein L15-1 [K02877]
  117932439: 60S ribosomal protein L15-1 [K02877]
  117933007: 60S ribosomal protein L15-1-like [K02877]
  117933047: 60S ribosomal protein L15-1-like [K02877]
  117905783: 60S ribosomal protein L17-2-like [K02880]
  117905790: 60S ribosomal protein L17-2-like [K02880]
  117919579: 60S ribosomal protein L17-2 [K02880]
  117919595: 60S ribosomal protein L17-2-like [K02880]
  117914776: 60S ribosomal protein L18-2 [K02883]
  117918497: 60S ribosomal protein L18-2 [K02883]
  117930626: uncharacterized protein LOC117930626 [K02883]
  117908825: 60S ribosomal protein L18a-like [K02882]
  117908826: 60S ribosomal protein L18a-like protein [K02882]
  117923487: 60S ribosomal protein L18a [K02882]
  117923488: 60S ribosomal protein L18a-like isoform X1 [K02882]
  117923489: 60S ribosomal protein L18a-like protein [K02882]
  117905008: 60S ribosomal protein L19-1-like [K02885]
  117914740: 60S ribosomal protein L19-2 [K02885]
  117918964: 60S ribosomal protein L19-2 [K02885]
  117908853: 60S ribosomal protein L21-1-like [K02889]
  117921108: 60S ribosomal protein L21-1 [K02889]
  117921188: 60S ribosomal protein L21-1-like [K02889]
  117924836: 60S ribosomal protein L21-2 [K02889]
  117915126: 60S ribosomal protein L22-2-like [K02891]
  117917839: 60S ribosomal protein L22-2-like [K02891]
  117929546: 60S ribosomal protein L22-2 [K02891]
  117929713: 60S ribosomal protein L22-2-like [K02891]
  117914656: 60S ribosomal protein L23 [K02894]
  117919202: 60S ribosomal protein L23-like [K02894]
  117915606: 60S ribosomal protein L23a [K02893]
  117919631: 60S ribosomal protein L23a-like [K02893]
  117928693: 60S ribosomal protein L23a-like [K02893]
  117915879: probable ribosome biogenesis protein RLP24 [K02896]
  117919628: probable ribosome biogenesis protein RLP24 [K02896]
  117921251: 60S ribosomal protein L24 [K02896]
  117927550: 60S ribosomal protein L24-like [K02896]
  117932980: 60S ribosomal protein L24-like isoform X1 [K02896]
  117933022: 60S ribosomal protein L24-like isoform X1 [K02896]
  117917372: 60S ribosomal protein L26-1 [K02898]
  117929543: 60S ribosomal protein L26-1-like [K02898]
  117908570: 60S ribosomal protein L27 [K02901]
  117924927: 60S ribosomal protein L27-3 [K02901]
  117925462: 60S ribosomal protein L27a-3 [K02900]
  117929605: 60S ribosomal protein L27a-3-like [K02900]
  117934429: 60S ribosomal protein L27a-3 [K02900]
  117912893: 60S ribosomal protein L28-1-like isoform X1 [K02903]
  117921458: 60S ribosomal protein L28-2-like [K02903]
  117914040: 60S ribosomal protein L29-1 [K02905]
  117918803: 60S ribosomal protein L29-1-like [K02905]
  117906023: putative 60S ribosomal protein L30-1 [K02908]
  117917402: 60S ribosomal protein L30 [K02908]
  117927489: 60S ribosomal protein L30-like [K02908]
  117924445: 60S ribosomal protein L31 [K02910]
  117929192: 60S ribosomal protein L31 [K02910]
  117919059: 60S ribosomal protein L32-1-like isoform X1 [K02912]
  117924179: 60S ribosomal protein L32-1 [K02912]
  117916265: 60S ribosomal protein L34 [K02915]
  117929485: 60S ribosomal protein L34 [K02915]
  117916905: 60S ribosomal protein L35-like [K02918]
  117929341: 60S ribosomal protein L35 [K02918]
  117920410: 60S ribosomal protein L35a-1 [K02917]
  117928776: 60S ribosomal protein L35a-1 [K02917]
  117932740: 60S ribosomal protein L36-3-like [K02920]
  117932956: 60S ribosomal protein L36-3-like [K02920]
  117912903: 60S ribosomal protein L37-3-like [K02922]
  117921554: 60S ribosomal protein L37-3-like [K02922]
  117922744: 60S ribosomal protein L37-3-like [K02922]
  117926594: 60S ribosomal protein L37a [K02921]
  117931529: 60S ribosomal protein L37a [K02921]
  117913687: 60S ribosomal protein L38-like [K02923]
  117913995: 60S ribosomal protein L38 [K02923]
  117912277: 60S ribosomal protein L39-like [K02924]
  117925536: 60S ribosomal protein L39-3 [K02924]
  117909889: ubiquitin-60S ribosomal protein L40-1 [K02927]
  117919854: ubiquitin-60S ribosomal protein L40 [K02927]
  117924841: ubiquitin-60S ribosomal protein L40-1-like [K02927]
  117934086: ubiquitin-60S ribosomal protein L40-1 [K02927]
  117905364: 60S ribosomal protein L44 [K02929]
  117911300: 60S ribosomal protein L44-like [K02929]
  117927568: 60S ribosomal protein L44 [K02929]
  117917037: 60S acidic ribosomal protein P0-1-like [K02941]
  117928921: 60S acidic ribosomal protein P0-like [K02941]
  117928965: 60S acidic ribosomal protein P0 [K02941]
  117904535: 60S acidic ribosomal protein P1-like [K02942]
  117924563: 60S acidic ribosomal protein P3-like isoform X1 [K02942]
  117932110: 60S acidic ribosomal protein P1-like [K02942]
  117934234: 60S acidic ribosomal protein P1 [K02942]
  117908269: 60S acidic ribosomal protein P2-like [K02943]
  117914975: 60S acidic ribosomal protein P2-like [K02943]
  117915704: 60S acidic ribosomal protein P2-like [K02943]
  117919753: 60S acidic ribosomal protein P2-like [K02943]
  117923217: 60S acidic ribosomal protein P2A-like [K02943]
  117927583: 60S acidic ribosomal protein P2-like [K02943]
  117909832: 60S acidic ribosomal protein P3 [K28397]
  117928907: 50S ribosomal protein L1, chloroplastic [K02863]
  117910383: 50S ribosomal protein L2, chloroplastic [K02886]
  rpl2 (38346213): ribosomal protein L2 [K02886]
  117915040: 50S ribosomal protein L3-2, mitochondrial [K02906]
  117931531: 50S ribosomal protein L3, chloroplastic [K02906]
  117916179: 50S ribosomal protein L4, chloroplastic isoform X1 [K02926]
  117922934: 50S ribosomal protein L4 [K02926]
  117932212: 50S ribosomal protein L5, chloroplastic [K02931]
  117913035: 60S ribosomal protein L6, mitochondrial-like [K02933]
  117913669: 60S ribosomal protein L6, mitochondrial-like [K02933]
  117927183: 50S ribosomal protein L6, chloroplastic [K02933]
  117916849: 50S ribosomal protein L9, chloroplastic [K02939]
  117934015: 50S ribosomal protein L9 [K02939]
  117928112: 50S ribosomal protein L10, chloroplastic [K02864]
  117917528: 50S ribosomal protein L11-like [K02867]
  117918739: 54S ribosomal protein L19, mitochondrial [K02867]
  117926986: 50S ribosomal protein L11, chloroplastic [K02867]
  117904926: 50S ribosomal protein L7/L12 [K02935]
  117912107: 50S ribosomal protein L7/L12 [K02935]
  117912727: 50S ribosomal protein L7/L12 [K02935]
  117917611: 50S ribosomal protein L7/L12-like [K02935]
  117931403: 50S ribosomal protein L12, chloroplastic-like [K02935]
  117909321: 50S ribosomal protein L13, chloroplastic [K02871]
  117929554: 50S ribosomal protein L13 [K02871]
  117923526: 50S ribosomal protein HLP, mitochondrial isoform X1 [K02874]
  rpl14 (38346208): ribosomal protein L14 [K02874]
  117916110: 50S ribosomal protein L15, chloroplastic [K02876]
  117928654: 50S ribosomal protein L15 [K02876]
  rpl16 (38346209): ribosomal protein L16 [K02878]
  117912141: 50S ribosomal protein L17-like [K02879]
  117923770: 50S ribosomal protein L17, chloroplastic isoform X1 [K02879]
  117910305: 50S ribosomal protein L18-like [K02881]
  117913832: 50S ribosomal protein L18, chloroplastic [K02881]
  117914148: uncharacterized protein LOC117914148 [K02881]
  117931760: 50S ribosomal protein L18-like [K02881]
  117904682: 50S ribosomal protein L19-like isoform X1 [K02884]
  117926629: 50S ribosomal protein L19-2, chloroplastic-like [K02884]
  117909895: 50S ribosomal protein L20 isoform X1 [K02887]
  rpl20 (38346194): ribosomal protein L20 [K02887]
  117923980: 50S ribosomal protein L21, mitochondrial-like [K02888]
  117930379: 50S ribosomal protein L21, mitochondrial-like isoform X1 [K02888]
  117931572: 50S ribosomal protein L21, chloroplastic [K02888]
  117920237: 50S ribosomal protein L22-like [K02890]
  rpl22 (38346211): ribosomal protein L22 [K02890]
  117917542: uncharacterized protein LOC117917542 [K02892]
  rpl23 (38346214): ribosomal protein L23 [K02892]
  rpl23 (38346249): ribosomal protein L23 [K02892]
  117905085: 50S ribosomal protein L24 [K02895]
  117908402: 50S ribosomal protein L24, chloroplastic [K02895]
  117917302: 50S ribosomal protein L25 [K02897]
  117927503: 50S ribosomal protein L25 [K02897]
  117910347: 50S ribosomal protein L27-like [K02899]
  117929920: 50S ribosomal protein L27, chloroplastic [K02899]
  117905952: 54S ribosomal protein L24, mitochondrial [K02902]
  117913978: 50S ribosomal protein L28, chloroplastic [K02902]
  117917558: 50S ribosomal protein L29, chloroplastic [K02904]
  117926643: 50S ribosomal protein L30 [K02907]
  117907838: 50S ribosomal protein L31, chloroplastic [K02909]
  117931399: uncharacterized protein LOC117931399 [K02911]
  rpl32 (38346227): ribosomal protein L32 [K02911]
  117914064: 50S ribosomal protein L33-like isoform X1 [K02913]
  117914966: 50S ribosomal protein L33 [K02913]
  rpl33 (38346192): ribosomal protein L33 [K02913]
  117921592: uncharacterized protein LOC117921592 [K02914]
  117923150: 50S ribosomal protein L34, chloroplastic [K02914]
  117909201: 50S ribosomal protein L35, chloroplastic [K02916]
  117924988: uncharacterized protein LOC117924988 [K02919]
  rpl36 (38346205): ribosomal protein L36 [K02919]
  117906223: 39S ribosomal protein L41-A, mitochondrial [K17422]
  117913880: 54S ribosomal protein L51, mitochondrial [K17424]
  117930852: 39S ribosomal protein L45, mitochondrial isoform X1 [K17426]
  117931551: 39S ribosomal protein L46, mitochondrial [K17427]
  117932386: E4 SUMO-protein ligase PIAL2-like isoform X1 [K17427]
  117905237: 39S ribosomal protein L47, mitochondrial [K17428]
  117906650: uncharacterized protein LOC117906650 [K17434]
  117930885: 54S ribosomal protein L37, mitochondrial-like [K17435]
  117904661: peptidyl-tRNA hydrolase ICT1, mitochondrial [K15033; EC 3.1.1.29]
  117920374: 50S ribosomal protein 5 alpha, chloroplastic [K19034]
  117917772: 50S ribosomal protein 6, chloroplastic [K19035]

The pathway described above: Ribosome - Vitis riparia (riverbank grape)
KEGG pathway vri03010
Class: Genetic Information Processing > Translation
